YL32 (AGStecher/OMM12-Resource): trehalose biosynthesis IV
Organism: Enterocloster clostridioformis
3 reactions and 2 genes.

reaction | equation | compartment | EC | gene rule | PMID
rxn01134_c0: Maltose alpha-D-glucosylmutase | Maltose <=> TRHL | cytosol | 5.4.99.16 | QQQ98940_1 or QQR01835_1 | -
rxn15225_c0: Maltose alpha-D-glucosylmutase | alpha-Maltose <=> TRHL | cytosol | 5.4.99.16 | QQQ98940_1 or QQR01835_1 | -
rxn15226_c0: Maltose alpha-D-glucosylmutase | beta-Maltose <=> TRHL | cytosol | 5.4.99.16 | QQQ98940_1 or QQR01835_1 | -